A KEGG organism pathway
Organism: Paenibacillus yonginensis (Prokaryotes > Bacteria > Bacilli > Paenibacillus)
The steps and any description are KEGG's general ones. This genome's genes are matched to them by orthology.

Reactions
* Succinate <=> Fumarate. Quinone + Succinate <=> Hydroquinone + Fumarate (R02164, EC 1.3.5.1). Catalysed by succinate dehydrogenase flavoprotein subunit: sdhA (AWM70_14225); succinate dehydrogenase iron-sulfur subunit: sdhB (AWM70_14220); succinate dehydrogenase cytochrome b subunit: AWM70_14230.
* Pyruvate => Acetyl-CoA. Acetyl-CoA + Formate <=> CoA + Pyruvate (R00212, EC 2.3.1.54). Catalysed by formate C-acetyltransferase: AWM70_10425.
* Pyruvate => (S)-2-Acetolactate. (S)-2-Acetolactate + CO2 <=> 2 Pyruvate (R00226, EC 2.2.1.6). Catalysed by acetolactate synthase I/II/III large subunit: AWM70_02465, AWM70_02670, AWM70_15135, AWM70_20050; acetolactate synthase I/III small subunit: AWM70_02675.
* (R)-Acetoin <=> (R,R)-Butane-2,3-diol. (R,R)-Butane-2,3-diol + NAD+ <=> (R)-Acetoin + NADH + H+ (R02946, EC 1.1.1.4). Catalysed by (R,R)-butanediol dehydrogenase / meso-butanediol dehydrogenase / diacetyl reductase: AWM70_01850.
* Diacetyl => (R)-Acetoin. (R)-Acetoin + NAD+ <=> Diacetyl + NADH + H+ (R02855, EC 1.1.1.303). Catalysed by (R,R)-butanediol dehydrogenase / meso-butanediol dehydrogenase / diacetyl reductase: AWM70_01850.
* Pyruvate => Acetyl-CoA. 2 Reduced ferredoxin + Acetyl-CoA + CO2 + 2 H+ <=> 2 Oxidized ferredoxin + Pyruvate + CoA (R01196, EC 1.2.7.1, 1.2.7.11). Catalysed by pyruvate ferredoxin oxidoreductase alpha subunit: AWM70_07840; pyruvate ferredoxin oxidoreductase gamma subunit: AWM70_07835; 2-oxoglutarate/2-oxoacid ferredoxin oxidoreductase subunit alpha: AWM70_05365; 2-oxoglutarate/2-oxoacid ferredoxin oxidoreductase subunit beta: AWM70_05370.
* Butanal => Butanoyl-CoA. Butanal + CoA + NAD+ <=> Butanoyl-CoA + NADH + H+ (R01172, EC 1.2.1.10). Catalysed by acetaldehyde dehydrogenase / alcohol dehydrogenase: AWM70_10430.
* Crotonoyl-CoA => Butanoyl-CoA. Butanoyl-CoA + NAD+ <=> Crotonoyl-CoA + NADH + H+ (R01171, EC 1.3.1.44). Catalysed by enoyl-[acyl-carrier protein] reductase / trans-2-enoyl-CoA reductase (NAD+): AWM70_01725.
* (S)-3-Hydroxybutanoyl-CoA <=> Acetoacetyl-CoA. (S)-3-Hydroxybutanoyl-CoA + NADP+ <=> Acetoacetyl-CoA + NADPH + H+ (R01976, EC 1.1.1.157). Catalysed by 3-hydroxybutyryl-CoA dehydrogenase: AWM70_09630.
* meso-2,3-Butanediol <=> (S)-Acetoin. meso-2,3-Butanediol + NAD+ <=> (S)-Acetoin + NADH + H+ (R10504, EC 1.1.1.-). Catalysed by (R,R)-butanediol dehydrogenase / meso-butanediol dehydrogenase / diacetyl reductase: AWM70_01850.

Compounds on the reference map, across all species
Pyruvate; Acetyl-CoA; L-Glutamate; 2-Oxoglutarate; Succinate; Succinyl-CoA; Fumarate; Methanol; Butanoyl-CoA; Acetoacetate; Acetone; Succinate semialdehyde; Butanoic acid; Acetoacetyl-CoA; 4-Aminobutanoate; (S)-3-Hydroxy-3-methylglutaryl-CoA; (R)-Malate; Diacetyl; (R)-Acetoin; Crotonoyl-CoA; 4-Hydroxybutanoic acid; (R)-3-Hydroxybutanoate; (S)-3-Hydroxybutanoyl-CoA; Maleic acid; Butanal; (S)-Acetoin; Propan-2-ol; Vinylacetyl-CoA; Glutaconyl-1-CoA; Butanoylphosphate; 2-Hydroxyglutarate; (R,R)-Butane-2,3-diol; (S,S)-Butane-2,3-diol; 2-Hydroxyglutaryl-CoA; (R)-3-Hydroxybutanoyl-CoA; (R)-3-((R)-3-Hydroxybutanoyloxy)butanoate; (S)-2-Acetolactate; 1-Butanol; Poly-beta-hydroxybutyrate; 3-Butynoate; 3-Butyn-1-al; 3-Butyn-1-ol; 4-Hydroxybutyryl-CoA; Methyl acetate; meso-2,3-Butanediol; Propane; Butane

Name of this pathway: Butanoate metabolism - Paenibacillus yonginensis
KEGG pathway pyg00650
Class: Metabolism > Carbohydrate metabolism

Related pathways
* Glycolysis / Gluconeogenesis; Citrate cycle (TCA cycle); Alanine, aspartate and glutamate metabolism; Arginine and proline metabolism; Pyruvate metabolism; Vitamin B6 metabolism
